tRNA modification in Paracholeplasma brassicae O502

Genome GCF_000967915.1 (Mycoplasmota); 31 of 67 orthologous groups present.

- DusA, tRNA-dihydrouridine synthase (COG0042; EC 1.3.1.91): BN853_RS08330 (WP_157869957.1, 335 aa)
- MiaA, tRNA A37 N6-isopentenylltransferase MiaA (COG0324; EC 2.5.1.75): BN853_RS05110 (WP_030004889.1, 294 aa)
- MiaB, tRNA A37 methylthiotransferase MiaB (COG0621; EC 2.8.4.3): BN853_RS05135 (WP_197539970.1, 490 aa)
- TsaB, tRNA A37 threonylcarbamoyladenosine modification protein TsaB (COG1214): BN853_RS08220 (WP_030005476.1, 195 aa)
- TsaC, tRNA A37 threonylcarbamoyladenosine synthetase subunit TsaC/SUA5/YrdC (COG0009; EC 2.7.7.87): BN853_RS01665 (WP_030004207.1, 198 aa), BN853_RS05880 (WP_030005038.1, 343 aa)
- TsaD, tRNA A37 threonylcarbamoyltransferase TsaD (COG0533; EC 2.3.1.234): BN853_RS08210 (WP_030005474.1, 332 aa)
- TsaE, tRNA A37 threonylcarbamoyladenosine biosynthesis protein TsaE (COG0802): BN853_RS08225 (WP_030005477.1, 149 aa)
- TrmB, tRNA G46 N7-methylase TrmB (COG0220; EC 2.1.1.33): BN853_RS04255 (WP_030004718.1, 199 aa)
- TrmD, tRNA G37 N-methylase TrmD (COG0336; EC 2.1.1.228): BN853_RS06950 (WP_030005237.1, 243 aa)
- MnmA, tRNA U34 2-thiouridine synthase MnmA/TrmU, contains the PP-loop ATPase domain (COG0482; EC 2.8.1.13): BN853_RS06195 (WP_030005101.1, 377 aa)
- MnmE, tRNA U34 5-carboxymethylaminomethyl modifying GTPase MnmE/TrmE (COG0486): BN853_RS08455 (WP_030005522.1, 449 aa)
- MnmG, tRNA U34 5-carboxymethylaminomethyl modifying enzyme MnmG/GidA (COG0445): BN853_RS01055 (WP_052591420.1, 616 aa)
- PcnB, tRNA nucleotidyltransferase/poly(A) polymerase (COG0617; EC 2.7.7.72): BN853_RS01735 (WP_030004219.1, 383 aa)
- QueA, S-adenosylmethionine:tRNA-ribosyltransferase-isomerase (queuine synthetase) (COG0809; EC 2.4.99.17): BN853_RS04230 (WP_030004713.1, 339 aa)
- QueE, 7-carboxy-7-deazaguanine synthase NrdG/QueE (COG0602; EC:4.3.99.3): BN853_RS02745 (WP_084232904.1, 117 aa), BN853_RS08355 (WP_030005502.1, 173 aa)
- QueG, Epoxyqueuosine reductase QueG (queuosine biosynthesis) (COG1600; EC 1.17.99.6): BN853_RS04975 (WP_030004862.1, 319 aa)
- SpoU, tRNA G18 (ribose-2'-O)-methylase SpoU (COG0566; EC 2.1.1.34): BN853_RS01525 (WP_030004178.1, 231 aa), BN853_RS06995 (WP_030005246.1, 234 aa)
- TadA, tRNA(Arg) A34 adenosine deaminase TadA (COG0590; EC 3.5.4.33): BN853_RS01015 (WP_030004101.1, 152 aa)
- RluF, tRNA(Tyr)-35 pseudouridylate synthase RluF (COG1187): BN853_RS05090 (WP_030004885.1, 197 aa), BN853_RS05875 (WP_030005037.1, 263 aa), BN853_RS06160 (WP_197539974.1, 236 aa)
- Tgt, Queuine/archaeosine tRNA-ribosyltransferase (COG0343; EC 2.4.2.29): BN853_RS03895 (WP_030004647.1, 369 aa)
- TilS, tRNA(Ile)-lysidine synthase TilS/MesJ or tRNA-C32 2-thiocytidine synthase TtcA (COG0037; EC 6.3.4.19;EC 2.8.1.-): BN853_RS08370 (WP_030005505.1, 424 aa), BN853_RS08470 (WP_030005525.1, 291 aa)
- TrmA, tRNA/tmRNA/rRNA uracil-C5-methylase, TrmA/RlmC/RlmD family (COG2265; EC 2.1.1.35;EC 2.1.1.189;EC 2.1.1.190): BN853_RS02410 (WP_030004352.1, 452 aa), BN853_RS04955 (WP_030004858.1, 442 aa), BN853_RS06310 (WP_030005124.1, 423 aa)
- TrmFO, Folate-dependent tRNA-U54 methylase TrmFO/GidA (COG1206; EC 2.1.1.74): BN853_RS06845 (WP_030005216.1, 428 aa)
- CmoM, tRNA-U34 5-carboxymethoxyuridine methylase CmoM (COG2227; EC:2.1.1.-): BN853_RS03050 (WP_030004477.1, 232 aa), BN853_RS04215 (WP_030004710.1, 198 aa), BN853_RS05190 (WP_030004905.1, 217 aa)
- TapT, tRNA-U47 aminocarboxypropyltransferase TapT (COG1187; EC:2.5.1.25): BN853_RS05090 (WP_030004885.1, 197 aa), BN853_RS05875 (WP_030005037.1, 263 aa), BN853_RS06160 (WP_197539974.1, 236 aa)
- TrmK, tRNA-A22 N1-methylase (COG2384; EC 2.1.1.217): BN853_RS03670 (WP_030004601.1, 214 aa)
- TrmL, tRNA(Leu) C34 or U34 (ribose-2'-O)-methylase TrmL, contains SPOUT domain (COG0219; EC 2.1.1.207): BN853_RS04970 (WP_030004861.1, 178 aa)
- TrmN6, tRNA1(Val) A37 N6-methylase TrmN6 (COG4123; EC 2.1.1.223): BN853_RS01420 (WP_030004157.1, 252 aa)
- TrmR, tRNA 5-hydroxyU34 O-methylase TrmR/YrrM (COG4122; EC 2.1.1.-): BN853_RS05235 (WP_030004914.1, 192 aa)
- TruA, tRNA-U38,U39,U40 pseudouridine synthase TruA (COG0101; EC 5.4.99.12): BN853_RS01400 (WP_030004153.1, 242 aa)
- TruB, tRNA-U55 pseudouridine synthase TruB (COG0130; EC 5.4.99.25): BN853_RS04570 (WP_030004781.1, 287 aa)
Not found in this genome: MiaE (COG4445), TcdA (COG1179), Bud32 (COG3642), Pcc1 (COG2892), Trm11 (COG1041), MnmC (COG4121), QueC (COG0603), QueD (COG0720), QueFC (COG0780), CCA1 (COG1746), Cgi121 (COG1617), Gcd14 (COG2519), Pus10 (COG1258), SEN2 (COG1676), SelU (COG2603), Tan1 (COG1818), Thg1 (COG4021), TiaS (COG1571), TmcA (COG1444), TmcAL (COG1323), Trl1 (COG5324), Trm4 (COG0144), Trm5 (COG2520), Trm7 (COG0293), TrmJ (COG0565), Dcm (COG0270), CmoB (COG0500), TrmO (COG1720), TrmY (COG1901), Trm1 (COG1867), Trm10 (COG2419), Trm14 (COG0116), TruD (COG0585), Tyw1 (COG0731), Tyw3 (COG1590),  (COG2117)
